Organism: Saccharothrix ecbatanensis. Proteins placed by automatic annotation (unreviewed entries).

Sub-pathway: iminoaspartate from L-aspartate (oxidase route)
Step 1 of 1: L-aspartate oxidase (EC 1.4.3.16). Genes: F4560_004884 (A0A7W9HN81)
  L-aspartate + O2 = iminosuccinate + H2O2 [RHEA:25876]

Sub-pathway: nicotinate D-ribonucleotide from nicotinate
Step 1 of 1: nicotinate phosphoribosyltransferase (EC 6.3.4.21). Genes: F4560_007809 (A0A7W9HTU2)
  5-phospho-alpha-D-ribose 1-diphosphate + nicotinate + ATP + H2O = nicotinate beta-D-ribonucleotide + ADP + phosphate + diphosphate [RHEA:36163]

Sub-pathway: quinolinate from L-kynurenine
Step 2 of 3: kynureninase (EC 3.7.1.3). Genes: kynU (F4560_006897, A0A7W9HSG1)
  L-kynurenine + H2O = anthranilate + L-alanine + H(+) [RHEA:16813]
  3-hydroxy-L-kynurenine + H2O = 3-hydroxyanthranilate + L-alanine + H(+) [RHEA:25143]

Sub-pathway: nicotinate D-ribonucleotide from quinolinate
Step 1 of 1: nicotinate-nucleotide diphosphorylase (carboxylating) (EC 2.4.2.19). Genes: F4560_004883 (A0A7W9HMZ3)
  nicotinate beta-D-ribonucleotide + CO2 + diphosphate = quinolinate + 5-phospho-alpha-D-ribose 1-diphosphate + 2 H(+) [RHEA:12733]

Sub-pathway: deamido-NAD(+) from nicotinate D-ribonucleotide
Step 1 of 1: nicotinate-nucleotide adenylyltransferase (EC 2.7.7.18). Genes: nadD (F4560_008027, A0A7W9M5T4)
  nicotinate beta-D-ribonucleotide + ATP + H(+) = deamido-NAD(+) + diphosphate [RHEA:22860]

Sub-pathway: NAD(+) from deamido-NAD(+) (L-Gln route)
Step 1 of 1: NAD(+) synthase (glutamine-hydrolyzing) (EC 6.3.5.1). Genes: nadE (F4560_007635, A0A7W9M569)
  deamido-NAD(+) + L-glutamine + ATP + H2O = L-glutamate + AMP + diphosphate + NAD(+) + H(+) [RHEA:24384]

Not placed at a step:
Other members. Genes: F4560_004885 (A0A7W9HMR0)

Pathway: NAD(+) biosynthesis (cofactor biosynthesis) in Saccharothrix ecbatanensis.
